Fatty acid beta-oxidation in Luteibacter rhizovicinus

Class: Lipid metabolism. Proteins placed by automatic annotation (unreviewed entries).

Member: long-chain-acyl-CoA dehydrogenase (EC 1.3.8.8); medium-chain acyl-CoA dehydrogenase (EC 1.3.8.7). Genes: EC912_10256 (A0A4R3YTF8)
  a long-chain 2,3-saturated fatty acyl-CoA + oxidized [electron-transfer flavoprotein] + H(+) = a long-chain (2E)-enoyl-CoA + reduced [electron-transfer flavoprotein] [RHEA:17721]
  a medium-chain 2,3-saturated fatty acyl-CoA + oxidized [electron-transfer flavoprotein] + H(+) = a medium-chain (2E)-enoyl-CoA + reduced [electron-transfer flavoprotein] [RHEA:14477]
Member: 3-hydroxyacyl-CoA dehydrogenase (EC 1.1.1.35). Genes: EC912_101509 (A0A4R3Z0Y6), EC912_105169 (A0A4V2W3X6)
  a (3S)-3-hydroxyacyl-CoA + NAD(+) = a 3-oxoacyl-CoA + NADH + H(+) [RHEA:22432]
